Ferroptosis
Organism: Mus musculus. WikiPathways WP4313.
This pathway was inferred from Homo sapiens pathway WP4313.gpml (WP4313_r142389) with a 93.0% conversion rate.
Classified as: mitochondrial disease pathway; neurodegenerative disease; cell death pathway; ferroptosis pathway; unsaturated fatty acid biosynthetic pathway; epilepsy

Ferroptosis is a type of programmed cell death which is distinct from apoptosis and necrosis, since cell death occurs due to failure of the glutathione-dependent antioxidant defenses in regulating iron. Reactive oxygen species (ROS) are produced from accumulated iron and lipid peroxidation (regulated by GrX4 and 15-LO). 
Ferroptosis is important in several physiological and pathological processes, including cancer cell death, mitochondrial dysfunction induced epilepsy and neurodegenerative disease. Ferroptosis can be induced to treat multiple forms of cancer by inhibiting tumor growth, although the exact mechanism is unknown. Ferroptosis has also been linked to neurodegenerative disease, possibly through increased inflammation caused by release of lipid metabolites.
Description adapted from KEGG and Wikipedia.

Steps of the pathway:
- (Sorafenib, Erastin, glutamate, Sulfasalazine) -| Slc3a2:Slc7a11 complex
- glutamate is linked to glutamate (catalysed by Slc3a2:Slc7a11 complex)
- Glutamine is linked to Glutamine
- Glutamine -> glutamate
- glutamate -> GSH
- GSH => GSSG (catalysed by Gpx4; PMID 30042655)
- Fe³⁺ -> Fe²⁺ (catalysed by Prnp)
- Fe²⁺ is linked to Fe²⁺ (catalysed by (Slc39a8, Slc39a14))
- Fe²⁺ is linked to Fe²⁺
- Fe²⁺ -> Fe³⁺ (catalysed by (Pcbp1, Pcbp2))
- Fe²⁺ is linked to Fe²⁺ [mitochondria]
- Fe²⁺ -> Fenton reaction (dashed line)
- Fe²⁺ is linked to Fe²⁺ (catalysed by Slc40a1)
- Fe²⁺ -> Fe³⁺ (catalysed by Cp)
- Fe³⁺ binds Trf:Tfrc complex
- Trf:Tfrc complex -> Fe³⁺:Trf:Tfrc complex (dashed line)
- cystine is linked to cystine (catalysed by Slc3a2:Slc7a11 complex)
- cystine => cysteine (Cys) (catalysed by Txnrd1; PMID 30042655)
- cysteine (Cys) => gamma-L-Glutamyl -L-cysteine (catalysed by (Gclc, Gclm); PMID 30042655)
- gamma-L-Glutamyl -L-cysteine -> GSH (catalysed by Gss; PMID 30042655)
- Endosome -> Endosome (dashed line)
- heme -> Fe²⁺ (catalysed by Hmox1)
- Pcbp2 binds Fe²⁺
- Methionine -> cysteine (Cys)
- Cisd1 => Fe²⁺
- Cth catalyses Transsulfuration Pathway
- Cbs catalyses Transsulfuration Pathway
- Phkg2 -| Fe²⁺
- Hspb1 -> Fe²⁺
- Bach1 -| (Gclc, Gclm)
- Bach1 -| Hmox1
- Bach1 -| Fth1
- Ireb2 -| Fe²⁺
- Fe³⁺ [endosome] => Fe²⁺ [endosome] (catalysed by Steap3)
- Fe²⁺ [endosome] is linked to Fe²⁺ (catalysed by Slc11a2 [endosome])
- Fe²⁺ [endosome] is linked to Fe²⁺ (catalysed by (Slc39a8, Slc39a14))
- (Fth1, Fe³⁺, Ftl1) -> (Ncoa4, Fth1, Fe³⁺, Ftl1) (catalysed by (MAP1LC3B, MAP1LC3C, Atg5, Map1lc3a, Atg7))
- (Ncoa4, Fth1, Fe³⁺, Ftl1) -> Ferritin degradation Released iron (dashed line)
- Ferritin degradation Released iron -> Fenton reaction (dashed line)
- EPI-743 -| Alox15 (this step inhibits Ferroptosis; PMID 30921410)
- Alox15 -> [Eicosanoid Metabolism via Lipo Oxygenases (LOX)]
- Acetyl-CoA -> HMG-CoA
- HMG-CoA -> (R)-Mevalonate (catalysed by Hmgcr)
- (R)-Mevalonate -> IPP (dashed line)
- (R)-Mevalonate -> CoQ10 (dashed line)
- (R)-Mevalonate -> squalene (catalysed by Fdft1; dashed line)
- IPP -> Gpx4 (also taking part, side not shown in the drawing: Se; dashed line)
- CoQ10 -| ROS (hydrogen peroxide, hydroxyl radical)
- ROS (hydrogen peroxide, hydroxyl radical) -> Ferroptosis (dashed line)
- squalene -| ROS (hydrogen peroxide, hydroxyl radical)
- PUFA => PUFA-OOH (catalysed by Alox15; PMID 30110365)
- PUFA-OOH is linked to PE-AA-O-OH/ PE-AdA-O-OH
- PUFA-OOH => PUFA-OH (catalysed by Gpx4; PMID 30110365)
- PE-AA-O-OH/ PE-AdA-O-OH => PE-AA-OH/ PE-AdA-OH (catalysed by Gpx4; PMID 30042655)
- PE-AA-O-OH/ PE-AdA-O-OH -> Fenton reaction (dashed line)
- PE-AA-O-OH/ PE-AdA-O-OH -> ROS (hydrogen peroxide, hydroxyl radical)
- PUFA-OH is linked to PE-AA-OH/ PE-AdA-OH
- RSL3 -| Gpx4 (PMID 30042655)
- Erastin -> Fe²⁺ (dashed line)
- Erastin -> (Vdac2, Vdac3) (dashed line)
- Erastin -> Cybb [mitochondria] (dashed line)
- (Vdac2, Vdac3) -> ROS (hydrogen peroxide, hydroxyl radical) (dashed line)
- Cybb [mitochondria] -> ROS (hydrogen peroxide, hydroxyl radical) (dashed line)
- FIN56 -| Gpx4
- FIN56 stimulates Fdft1
- Aifm2 [mitochondria] stimulates Coq2
- Coq2 stimulates CoQ10
- Vitamin E -| Alox15
- Trp53 drives transcription or translation of (Sat1, Sat2)
- (Sat1, Sat2) -> Alox15 (dashed line)
- (Nox1, Cybb, Dpp4, Nox4) stimulates ROS (hydrogen peroxide, hydroxyl radical)
- Gch1 stimulates BH4
- BH4 -| Ferroptosis
- Aifm2 stimulates (Chmp5, Chmp6)
- (Chmp5, Chmp6) stimulates ESCRT-III
- ESCRT-III -| Ferroptosis
- Arachidonate -> Arachidonyl-CoA (catalysed by (Acsl1, Acsl3, Acsl4, Acsl6, Acsl5))
- Arachidonyl-CoA -> PE-AA/ PE-AdA (also taking part, side not shown in the drawing: LysoPE; catalysed by Lpcat3)
- PE-AA/ PE-AdA -> PE-AA-O-OH/ PE-AdA-O-OH (catalysed by Alox15, Por)
- CoA -> Arachidonyl-CoA (catalysed by (Acsl1, Acsl3, Acsl4, Acsl6, Acsl5))
- (AKR1C1, AKR1C3, AKR1C2) -| Ferroptosis

Also drawn, without a connecting line: Slc1a5:Slc38a1 complex

Gene products (60): Chmp5, Coq2, Pcbp1, Fdft1, Acsl1, Phkg2, Steap3, Aifm2, Por, Vdac2, Prnp, Chmp6, Trf, Txnrd1, Nox1, Alox15, Map1lc3b, Gclc, Cybb, Slc3a2, Ftmt, Ireb2, Cisd1, Gch1, Slc39a8, Hspb1, Hmgcr, Atg5, Hmox1, Pcbp2, Cth, Dpp4, Cbs, Bach1, Fth1, Tfrc, Nox4, Gpx4, Slc39a14, Slc40a1, Slc7a11, Gclm, Gss, Sat1, Sat2, Trp53, Lpcat3, Acsl3, Acsl4, Acsl6, Acsl5, Cp, Ftl1, Ncoa4, Map1lc3a, Atg7, Slc11a2, Vdac3, Slc1a5, Slc38a1

Small molecules: PE-AA/ PE-AdA, Sorafenib, GSH, Arachidonate, CoA, Vitamin E, heme, FIN56, Methionine, RSL3, Erastin, PE-AA-OH/ PE-AdA-OH, Fe³⁺, Arachidonyl-CoA, hydrogen peroxide, HMG-CoA, BH4, Se, squalene, LysoPE, Fe²⁺, CoQ10, hydroxyl radical, (R)-Mevalonate, Acetyl-CoA, glutamate, Glutamine, EPI-743, PUFA, IPP, gamma-L-Glutamyl -L-cysteine, Sulfasalazine, cystine, cysteine (Cys), GSSG, PE-AA-O-OH/ PE-AdA-O-OH, PUFA-OOH, PUFA-OH

Linked pathways: Terpenoid backbone biosynthesis; Eicosanoid Metabolism via Lipo Oxygenases (LOX)
Diagram labels: (Non-TF bound iron); System Xc-; Iron storage; Mitochondria; Autolysome
Notes on components:
- Alox15: aka 15-lipoxygenase (EC 1.13.11.33); ALOX15
- EPI-743: aka vatiquinone (α-tocotrienol quinone)
- PUFA: aka Poly Unsaturated Fatty Acid
- PUFA-OOH: aka Poly Unsaturated Fatty Acid
- PUFA-OH: aka Poly Unsaturated Fatty Acid
Literature for components:
- Coq2: PMID 33043019
- GSH: PMID 30042655
- Fdft1: PMID 33268902
- Vitamin E: PMID 30042655
- FIN56: PMID 33268902
- Phkg2: PMID 30925886
- Aifm2: PMID 33043019
- RSL3: PMID 30042655
- Por: PMID 33043019
- PE-AA-OH/ PE-AdA-OH: PMID 30042655
- ESCRT-III: PMID 33043019
- Txnrd1: PMID 33495651
- Alox15: PMID 30110365
- BH4: PMID 33268902
- squalene: PMID 31101865
- Ireb2: PMID 32256352
- Cisd1: PMID 30925886
- Gch1: PMID 33268902
- Hspb1: PMID 32256352
- Hmgcr: PMID 33268902
- glutamate: PMID 32015325
- Glutamine: PMID 32015325
- EPI-743: PMID 30921410
- Cth: PMID 33268902
- PUFA: PMID 30110365
- gamma-L-Glutamyl -L-cysteine: PMID 30042655
- Cbs: PMID 33268902
- Bach1: PMID 31740582
- FIN56: PMID 32760721
- Gpx4: PMID 30042655
- cysteine (Cys): PMID 30042655
- cystine: PMID 30042655
- GSSG: PMID 30042655
- PE-AA-O-OH/ PE-AdA-O-OH: PMID 30042655
- PUFA-OH: PMID 30110365
References:
- Hinman A et al. . PMID 30110365
- Jiang X et al. (2021) Ferroptosis: mechanisms, biology and role in disease. Nat Rev Mol Cell Biol. PMID 33495651
- Friedmann Angeli JP et al. . PMID 31101865
- Mou Y et al. (2019) Ferroptosis, a new form of cell death: opportunities and challenges in cancer. J Hematol Oncol. PMID 30925886
- Shen L et al. (2020) Ferroptosis in Acute Central Nervous System Injuries: The Future Direction? Front Cell Dev Biol. PMID 32760721
- Nishizawa H et al. (2020) Ferroptosis is controlled by the coordinated transcriptional regulation of glutathione and labile iron metabolism by the transcription factor BACH1. J Biol Chem. PMID 31740582
- Ferroptosis - Homo sapiens (human) https://www.kegg.jp/dbget-bin/www_bget?pathway+hsa04216. KEGG Pathway hsa04216
- Kahn-Kirby AH et al. (2019) Targeting ferroptosis: A novel therapeutic strategy for the treatment of mitochondrial disease-related epilepsy. PLoS One. PMID 30921410
- Li J et al. (2020) Ferroptosis: past, present and future. Cell Death Dis. PMID 32015325
- Abdalkader M et al. (2018) Targeting Nrf2 to Suppress Ferroptosis and Mitochondrial Dysfunction in Neurodegeneration. Front Neurosci. PMID 30042655
- Kuang F et al. (2020) Oxidative Damage and Antioxidant Defense in Ferroptosis. Front Cell Dev Biol. PMID 33043019
- Tang D et al. (2021) Ferroptosis: molecular mechanisms and health implications. Cell Res. PMID 33268902
- Han C et al. (2020) Ferroptosis and Its Potential Role in Human Diseases. Front Pharmacol. PMID 32256352